Organism: Homo sapiens

Predicted complexes listed under this subunit:
1. [this subunit], NIPA2 [hu.MAP3]
2. [this subunit], FPR2, GPR155, NIPA2 [hu.MAP3]

Subunit: SLC16A7